IMP biosynthesis via salvage pathway in Agrobacterium deltaense NCPPB 1641

Class: Purine metabolism. Proteins placed by automatic annotation (unreviewed entries).

Sub-pathway: IMP from hypoxanthine
Step 1 of 1: hypoxanthine phosphoribosyltransferase (EC 2.4.2.8). Genes: hpt (AGR7A_Lc120688, A0A1S7TZ14)
  GMP + diphosphate = guanine + 5-phospho-alpha-D-ribose 1-diphosphate [RHEA:25424]
  IMP + diphosphate = hypoxanthine + 5-phospho-alpha-D-ribose 1-diphosphate [RHEA:17973]
